MapMan bin: Protein biosynthesis > mRNA quality control > NGD No-Go Decay > Ribosome-associated Quality Control (RQC) complex
Species: Asparagus officinalis
Database: MapMan bin assignment (PLAZA 5.0)
Identifier: 17.3.3.2
Parent bin: Protein biosynthesis > mRNA quality control > NGD No-Go Decay
Child terms with annotated genes: Protein biosynthesis > mRNA quality control > NGD No-Go Decay > Ribosome-associated Quality Control (RQC) complex > E3 ubiquitin ligase component LTN1 (1); Protein biosynthesis > mRNA quality control > NGD No-Go Decay > Ribosome-associated Quality Control (RQC) complex > component RQC1 (2); Protein biosynthesis > mRNA quality control > NGD No-Go Decay > Ribosome-associated Quality Control (RQC) complex > component RQC2 (1)

Protein biosynthesis > mRNA quality control > NGD No-Go Decay > Ribosome-associated Quality Control (RQC) complex > E3 ubiquitin ligase component LTN1 (1):
- evm.TU.AsparagusV1_07.642.V1.1

Protein biosynthesis > mRNA quality control > NGD No-Go Decay > Ribosome-associated Quality Control (RQC) complex > component RQC1 (2):
evm.TU.AsparagusV1_10.1375.V1.1 evm.TU.AsparagusV1_03.1969.V1.1

Protein biosynthesis > mRNA quality control > NGD No-Go Decay > Ribosome-associated Quality Control (RQC) complex > component RQC2 (1):
evm.TU.AsparagusV1_02.2227.V1.1
